KBase model GCF_000306725.1: Transport, Inner Membrane
Organism: Methanolobus psychrophilus R15
5 reactions and 3 genes.
The model file names no subsystems; reactions are grouped by the subsystem or pathway that their identifiers have in BiGG, VMH, KEGG or MetaCyc, so a group may be only a fragment of its pathway.

- L-Glutamate [extracellular space] + Na+ [extracellular space] <=> L-Glutamate [cytosol] + Na+ [cytosol]. Na+/glutamate symport, encoded by MPSY_RS01565.
- H2O [cytosol] + ATP [cytosol] + Taurine [extracellular space] => ADP [cytosol] + Phosphate [cytosol] + H+ [cytosol] + Taurine [cytosol]. ATP phosphohydrolase (taurine-importing) (EC 3.6.3.36, 3.A.1.17.-), encoded by MPSY_RS10395.
- PAN [extracellular space] + Na+ [extracellular space] <=> PAN [cytosol] + Na+ [cytosol]. Pantothenate sodium symporter, encoded by MPSY_RS02035.
- D-Glucose [extracellular space] + Phosphoenolpyruvate [cytosol] => Pyruvate [cytosol] + D-glucose-6-phosphate [cytosol]. D-glucose transport via PEP:Pyr PTS, no gene assigned.
- Mn2+ [extracellular space] + H+ [extracellular space] => Mn2+ [cytosol] + H+ [cytosol]. manganese transport in via proton symport (EC 2.A.55.-.-), no gene assigned.

Genes: MPSY_RS01565, MPSY_RS10395, MPSY_RS02035